Clusters of the STRING functional association network
Organism: Nematostella vectensis
Each line gives the genes, then the name.

v1g80747, v1g231755, v1g80630, v1g61775, v1g60863, v1g80685, v1g178220, v1g178222, v1g238481, v1g83753, v1g85988, v1g239294, v1g91286, v1g92887, v1g240748, v1g241184, v1g98367, v1g204358, v1g236847, v1g101727, v1g101945, v1g167553, v1g109530, v1g243859, v1g112613, v1g24582, v1g244319, v1g16019, v1g244702, v1g244901, v1g189251, v1g17158, v1g55360, v1g170702, v1g119290, v1g119350, v1g245458, v1g212709, v1g212905, v1g245940, v1g214159, v1g172175, v1g124861, v1g216329, v1g217397, v1g135000, v1g218988, v1g370, v1g136666, v1g233740, v1g248472, v1g221813, v1g223343, v1g149666, v1g150958, v1g47076, v1g225009 -> Mixed, incl. Small GTPase Rho, and Guanine nucleotide exchange factor for Rho/Rac/Cdc42-like GTPases
v1g80747, v1g231755, v1g238481, v1g91286, v1g92887, v1g240748, v1g241184, v1g98367, v1g236847, v1g167553, v1g243859, v1g112613, v1g244319, v1g16019, v1g244702, v1g189251, v1g170702, v1g245458, v1g245940, v1g172175, v1g216329, v1g217397, v1g218988, v1g370, v1g136666, v1g248472, v1g221813, v1g150958 -> Mixed, incl. Rho (Ras homology) subfamily of Ras-like small GTPases, and Guanine nucleotide exchange factor for Rho/Rac/Cdc42-like GTPases
v1g231755, v1g91286, v1g92887, v1g240748, v1g241184, v1g167553, v1g243859, v1g112613, v1g244319, v1g189251, v1g170702, v1g245458, v1g245940, v1g172175, v1g216329, v1g217397, v1g218988, v1g370, v1g136666, v1g248472, v1g150958 -> Mixed, incl. Rho (Ras homology) subfamily of Ras-like small GTPases, and RHO GTPases activate IQGAPs
v1g91286, v1g92887, v1g240748, v1g241184, v1g167553, v1g243859, v1g244319, v1g189251, v1g170702, v1g245940, v1g172175, v1g216329, v1g248472, v1g150958 -> Rho (Ras homology) subfamily of Ras-like small GTPases, and Guanine nucleotide exchange factor for Rho/Rac/Cdc42-like GTPases
v1g92887, v1g240748, v1g167553, v1g243859, v1g244319, v1g170702, v1g150958 -> Rho (Ras homology) subfamily of Ras-like small GTPases, and Guanine-nucleotide dissociation stimulator, CDC24, conserved site
v1g91286, v1g241184, v1g245940, v1g172175, v1g216329 -> Mixed, incl. P21-Rho-binding domain, and Lamellipodium assembly
v1g231755, v1g112613, v1g245458, v1g217397, v1g218988, v1g370, v1g136666 -> Mixed, incl. RHO GTPases activate IQGAPs, and P21-Rho-binding domain
v1g179334, v1g160402, v1g36131, v1g99499, v1g208563, v1g243641 -> TGS domain, and ZC3H15/TMA46 family, C-terminal
v1g80630, v1g61775, v1g60863, v1g80685, v1g178220, v1g178222, v1g85988, v1g101945, v1g109530, v1g24582, v1g244901, v1g17158, v1g55360, v1g119290, v1g119350, v1g212709, v1g212905, v1g214159, v1g124861, v1g135000, v1g233740, v1g223343, v1g47076, v1g225009 -> Mixed, incl. Regulation of cell shape, and Immunoglobulin I-set domain
v1g80630, v1g61775, v1g60863, v1g80685, v1g178220, v1g85988, v1g101945, v1g24582, v1g244901, v1g17158, v1g55360, v1g119290, v1g119350, v1g212709, v1g214159, v1g223343, v1g47076 -> Mixed, incl. Small GTPase Rho, and Immunoglobulin I-set domain
v1g80630, v1g61775, v1g80685, v1g178220, v1g101945, v1g17158, v1g55360, v1g119350, v1g214159, v1g223343 -> Mixed, incl. Small GTPase Rho, and Unconventional class IX myosin
v1g80630, v1g80685, v1g178220, v1g101945, v1g55360 -> Immunoglobulin I-set domain, and Small GTPase Rho
v1g61775, v1g17158, v1g119350, v1g214159, v1g223343 -> Mixed, incl. Unconventional class IX myosin, and Serine/threonine-protein kinase Atg1-like
v1g205642, v1g212034, v1g119329, v1g171873, v1g135616, v1g149176 -> Mixed, incl. ELMO domain, and C2 domain in Dock180 and Zizimin proteins
v1g239293, v1g98301, v1g242549, v1g243068, v1g210228, v1g169881, v1g115977, v1g117066, v1g118590, v1g10896, v1g6605 -> Mixed, incl. Transcription coactivator binding, and RasGAP C-terminus
v1g210228, v1g169881, v1g115977, v1g10896, v1g6605 -> Transcription coactivator binding, and Peptidyl-threonine phosphorylation
v1g238573, v1g91019, v1g60341, v1g93900, v1g101641, v1g207221, v1g208331, v1g208333, v1g208334, v1g44649, v1g213633, v1g171940, v1g18746, v1g246711, v1g128310, v1g42531, v1g247373, v1g58510, v1g143913 -> Mixed, incl. Formin, FH2 domain superfamily, and Profilin
v1g91019, v1g101641, v1g207221, v1g208331, v1g208333, v1g44649, v1g213633, v1g171940, v1g18746, v1g128310, v1g247373, v1g58510 -> Mixed, incl. Formin, FH2 domain superfamily, and Profilin
v1g207221, v1g208333, v1g44649, v1g171940, v1g18746, v1g247373, v1g58510 -> Mixed, incl. Profilin, and Diaphanous autoregulatory (DAD) domain
v1g70832, v1g87276, v1g200396, v1g228574, v1g240124, v1g162025, v1g240292, v1g240787, v1g240962, v1g95660, v1g203816, v1g164749, v1g205625, v1g184858, v1g185875, v1g207386, v1g229489, v1g106275, v1g107088, v1g107058, v1g107236, v1g167786, v1g168885, v1g188942, v1g118077, v1g172762, v1g10320, v1g215599, v1g217048, v1g217910, v1g219591, v1g248273, v1g15338, v1g221347, v1g222013, v1g53537, v1g146748, v1g62260, v1g147527, v1g147743, v1g75104, v1g223489, v1g223493, v1g149971, v1g224114, v1g151419, v1g152996, v1g224923, v1g5577, v1g3316, v1g225021, v1g156733, v1g225882, v1g157233, v1g9809, v1g226003 -> tRNA Aminoacylation, and Class II Aminoacyl-tRNA synthetase/Biotinyl protein ligase (BPL) and lipoyl protein ligase (LPL)
v1g87276, v1g200396, v1g228574, v1g162025, v1g240292, v1g240787, v1g240962, v1g203816, v1g205625, v1g184858, v1g185875, v1g207386, v1g229489, v1g107088, v1g107058, v1g107236, v1g167786, v1g168885, v1g188942, v1g118077, v1g172762, v1g10320, v1g215599, v1g217048, v1g217910, v1g219591, v1g248273, v1g15338, v1g221347, v1g53537, v1g146748, v1g62260, v1g147743, v1g75104, v1g223489, v1g223493, v1g149971, v1g224114, v1g151419, v1g152996, v1g224923, v1g3316, v1g225021, v1g156733, v1g225882, v1g226003 -> tRNA Aminoacylation, and Gamma DNA polymerase complex
v1g87276, v1g200396, v1g228574, v1g240292, v1g240787, v1g240962, v1g203816, v1g205625, v1g184858, v1g185875, v1g207386, v1g229489, v1g107088, v1g107058, v1g107236, v1g167786, v1g168885, v1g188942, v1g118077, v1g172762, v1g10320, v1g215599, v1g217048, v1g217910, v1g219591, v1g15338, v1g53537, v1g62260, v1g147743, v1g75104, v1g223489, v1g149971, v1g224114, v1g151419, v1g152996, v1g224923, v1g3316, v1g225021, v1g156733, v1g225882, v1g226003 -> tRNA Aminoacylation
v1g238125, v1g238189, v1g81089, v1g39916, v1g198971, v1g85808, v1g86573, v1g90669, v1g91247, v1g91231, v1g91193, v1g92099, v1g93253, v1g240986, v1g203633, v1g36978, v1g27296, v1g241748, v1g241935, v1g205240, v1g205661, v1g103669, v1g104774, v1g104733, v1g104769, v1g104924, v1g207447, v1g107117, v1g110360, v1g23919, v1g233027, v1g29907, v1g229989, v1g244850, v1g29235, v1g213585, v1g12086, v1g219466, v1g195585, v1g143492, v1g8255, v1g148789, v1g9756 -> Mixed, incl. Interleukin-2 family signaling, and SH2 domain superfamily
v1g238189, v1g81089, v1g39916, v1g198971, v1g85808, v1g86573, v1g90669, v1g91247, v1g91231, v1g91193, v1g92099, v1g93253, v1g240986, v1g36978, v1g27296, v1g241935, v1g205661, v1g104774, v1g104733, v1g104769, v1g104924, v1g207447, v1g107117, v1g110360, v1g23919, v1g233027, v1g29907, v1g229989, v1g244850, v1g29235, v1g213585, v1g12086, v1g219466, v1g195585, v1g143492, v1g8255, v1g148789, v1g9756 -> Mixed, incl. Interleukin-2 family signaling, and Focal adhesion
v1g238189, v1g81089, v1g39916, v1g198971, v1g85808, v1g90669, v1g92099, v1g93253, v1g240986, v1g36978, v1g27296, v1g241935, v1g205661, v1g104774, v1g104733, v1g104769, v1g104924, v1g107117, v1g110360, v1g23919, v1g233027, v1g29907, v1g229989, v1g244850, v1g29235, v1g12086, v1g195585, v1g8255, v1g148789, v1g9756 -> Mixed, incl. Interleukin-2 family signaling, and SH2 domain superfamily
v1g81089, v1g39916, v1g90669, v1g93253, v1g240986, v1g36978, v1g27296, v1g241935, v1g104774, v1g104733, v1g104769, v1g104924, v1g107117, v1g110360, v1g23919, v1g233027, v1g29907, v1g229989, v1g244850, v1g29235, v1g12086, v1g195585, v1g8255, v1g9756 -> Mixed, incl. Interleukin-2 family signaling, and CAS family
v1g90669, v1g93253, v1g240986, v1g36978, v1g27296, v1g241935, v1g104774, v1g104733, v1g104769, v1g107117, v1g23919, v1g229989, v1g244850, v1g195585, v1g8255, v1g9756 -> Interleukin-2 family signaling, and Positive chemotaxis
v1g240986, v1g104774, v1g104733, v1g104769, v1g229989, v1g195585, v1g8255 -> Interleukin-15 signaling, and Role of LAT2/NTAL/LAB on calcium mobilization
v1g241935, v1g107117, v1g23919, v1g244850, v1g9756 -> Positive chemotaxis, and Receptor signaling pathway via STAT
v1g87276, v1g228574, v1g240292, v1g240787, v1g240962, v1g203816, v1g205625, v1g184858, v1g185875, v1g207386, v1g229489, v1g107088, v1g107058, v1g107236, v1g167786, v1g168885, v1g188942, v1g118077, v1g172762, v1g10320, v1g215599, v1g217048, v1g217910, v1g53537, v1g75104, v1g223489, v1g149971, v1g224114, v1g151419, v1g152996, v1g224923, v1g225021, v1g156733, v1g225882, v1g226003 -> Cytosolic tRNA aminoacylation, and Aspartyl/Asparaginyl-tRNA synthetase, class IIb
v1g81089, v1g39916, v1g104924, v1g110360, v1g233027, v1g29907, v1g29235 -> Mixed, incl. CAS family, and Prolonged ERK activation events
v1g198971, v1g85808, v1g92099, v1g205661, v1g148789 -> Mixed, incl. Tyrosine-protein kinase, receptor class II, conserved site, and APBB1IP, PH domain
v1g87276, v1g228574, v1g240787, v1g240962, v1g205625, v1g184858, v1g207386, v1g229489, v1g107088, v1g107058, v1g107236, v1g167786, v1g168885, v1g188942, v1g118077, v1g172762, v1g10320, v1g215599, v1g217910, v1g53537, v1g75104, v1g223489, v1g149971, v1g224114, v1g151419, v1g224923, v1g225021, v1g156733, v1g225882, v1g226003 -> Cytosolic tRNA aminoacylation
v1g91247, v1g91231, v1g91193, v1g213585, v1g143492 -> Integrin beta subunit, cytoplasmic domain, and Tensin/EPS8 phosphotyrosine-binding domain
v1g198907, v1g86629, v1g60102, v1g89844, v1g181274, v1g201388, v1g91949, v1g240750, v1g241545, v1g165473, v1g101662, v1g58204, v1g104509, v1g105520, v1g106419, v1g187679, v1g187791, v1g114409, v1g115467, v1g116759, v1g235524, v1g190378, v1g245865, v1g130506, v1g247341, v1g218096, v1g219037, v1g136840, v1g195002, v1g139527, v1g146855, v1g222913, v1g148734, v1g224266, v1g151852, v1g151849, v1g224450, v1g224514, v1g8471, v1g9338 -> Mixed, incl. MAP2K and MAPK activation, and Small GTPase, Ras-type
v1g87276, v1g228574, v1g240787, v1g240962, v1g205625, v1g207386, v1g229489, v1g107088, v1g107058, v1g107236, v1g167786, v1g168885, v1g10320, v1g215599, v1g217910, v1g53537, v1g75104, v1g223489, v1g149971, v1g224114, v1g151419, v1g224923, v1g225021, v1g156733, v1g226003 -> aminoacyl-tRNA synthetase multienzyme complex
v1g86629, v1g60102, v1g89844, v1g181274, v1g201388, v1g91949, v1g240750, v1g241545, v1g165473, v1g101662, v1g58204, v1g104509, v1g105520, v1g106419, v1g187791, v1g114409, v1g115467, v1g116759, v1g235524, v1g190378, v1g245865, v1g130506, v1g247341, v1g218096, v1g219037, v1g195002, v1g139527, v1g148734, v1g224266, v1g151852, v1g151849, v1g224450, v1g224514, v1g8471, v1g9338 -> Mixed, incl. MAP2K and MAPK activation, and Small GTPase, Ras-type
v1g86629, v1g60102, v1g89844, v1g181274, v1g201388, v1g91949, v1g165473, v1g101662, v1g58204, v1g104509, v1g105520, v1g106419, v1g187791, v1g114409, v1g115467, v1g116759, v1g130506, v1g247341, v1g218096, v1g195002, v1g139527, v1g224266, v1g151852, v1g151849, v1g224450, v1g8471, v1g9338 -> Mixed, incl. MAP2K and MAPK activation, and Ras-like guanine nucleotide exchange factor
v1g86629, v1g60102, v1g91949, v1g165473, v1g104509, v1g105520, v1g106419, v1g130506, v1g218096, v1g139527, v1g151849, v1g224450, v1g8471 -> MAP2K and MAPK activation, and 14-3-3 domain
v1g86629, v1g60102, v1g91949, v1g165473, v1g105520, v1g106419, v1g8471 -> MAP2K and MAPK activation
